MapMan bin: Photosynthesis > photophosphorylation > Cytb6/f to PS-I electron carriers > cytochrome hemoprotein (Cytc6a)
Species: Elaeis guineensis
Database: MapMan bin assignment (PLAZA 5.0)
Identifier: 1.1.3.2
Parent bin: Photosynthesis > photophosphorylation > Cytb6/f to PS-I electron carriers

Genes assigned to this bin (1):
- p5.00_sc00072_p0074
